Organism: Streptomyces luteolifulvus. Proteins placed by automatic annotation (unreviewed entries).

Other members. Genes: F7R91_21365 (A0A6H9UYL3)

Pathway: alginate biosynthesis (glycan biosynthesis) in Streptomyces luteolifulvus.
